MapMan bin: RNA biosynthesis > RNA polymerase II-dependent transcription > transcription initiation > TFIIa basal transcription factor heterodimer > small subunit
Species: Salvia bowleyana
Database: MapMan bin assignment (PLAZA 5.0)
Identifier: 15.3.3.1.2
Parent bin: RNA biosynthesis > RNA polymerase II-dependent transcription > transcription initiation > TFIIa basal transcription factor heterodimer

Genes assigned to this bin (3):
- SalBow3G1925
- SalBow6G3832
- SalBow6G5818
